DTDP-L-rhamnose biosynthesis in Lactococcus allomyrinae

Class: Carbohydrate biosynthesis. Proteins placed by automatic annotation (unreviewed entries).

Other members. Genes: rfbD (D7I46_11135, A0A387BKM6)
